Autophagy - animal - Polistes canadensis
KEGG pathway pcf04140
Organism: Polistes canadensis (Eukaryotes > Animals > Insects > Hymenoptera)
Genes are placed on KEGG's reference pathway by orthology. The organism may not use every step.
Class: Cellular Processes > Transport and catabolism

Interactions and regulation (reference wiring, genes placed by orthology)
106791661 [INS] activates chico.
106791661 [INS] indirectly activates Ras85D/Ras64B/106786815 [MRAS].
chico activates Pi3K92E/Pi3K21B.
Pi3K92E/Pi3K21B activates Phosphatidylinositol-3,4,5-trisphosphate by phosphorylation.
Phosphatidylinositol-3,4,5-trisphosphate activates Pdk1.
Pdk1 activates Akt by phosphorylation.
Akt inhibits the complex of gig + Tsc1 by phosphorylation.
The complex of gig + Tsc1 inhibits Rheb/106793564 [RHEB].
Rheb/106793564 [RHEB] activates the complex of raptor + Tor + Lst8.
The complex of raptor + Tor + Lst8 activates Tap42 and 106792200 [RPS6KB]/106793029 [RPS6KB].
The complex of raptor + Tor + Lst8 inhibits Atg1 and Atg13 by phosphorylation.
106792200 [RPS6KB]/106793029 [RPS6KB] indirectly inhibits chico.
Tap42 activates mts.
mts inhibits Atg1 by dephosphorylation.
Atg1 activates Atg2, Atg17, Atg13, Atg6 and 106788728 [AMBRA1] by phosphorylation.
Atg1 activates Atg14.
Atg1 binds Atg101.
Atg13 activates Atg9, Atg14 and 106784945 [VMP1].
Atg13 binds Atg17 and Atg101.
Atg17 activates Atg16.
106784945 [VMP1] activates Atg6.
Atg6 activates 106788918 [NRBF2] and Pi3K59F.
106788918 [NRBF2] activates Pi3K59F.
Pi3K59F activates 1-Phosphatidyl-D-myo-inositol by phosphorylation.
Atg14 activates 106788918 [NRBF2].
Atg14 binds Atg6.
Atg2 binds Atg18a.
Atg18a activates Atg16.
106788728 [AMBRA1] activates Atg6 by phosphorylation.
106788728 [AMBRA1] activates Traf6.
Traf6 activates Atg1 by ubiquitination.
Ras85D/Ras64B/106786815 [MRAS] indirectly activates Pdk1.
Pten inhibits Phosphatidylinositol-3,4,5-trisphosphate by dephosphorylation.
Dsor1 activates rl by phosphorylation.
rl activates the complex of gig + Tsc1 by phosphorylation.
Rab8/Rab39 binds GDP.
Rab8/Rab39 binds GTP.
Rab8/Rab39 activates ref(2)P.
sima indirectly activates BNIP3.
BNIP3 inhibits Rheb/106793564 [RHEB] and 106791262 [BCL2L1].
106791262 [BCL2L1] inhibits Atg6.
The complex of RagA-B + RagC-D activates the complex of raptor + Tor + Lst8.
Lst8 binds Tor.
Lkb1 activates AMPKalpha by phosphorylation.
AMPKalpha activates the complex of gig + Tsc1 by phosphorylation.
AMPKalpha inhibits raptor by phosphorylation.
raptor binds Tor.
106793839 [CAMKK2] activates AMPKalpha by phosphorylation.
106793886 [MAP3K7] activates AMPKalpha by phosphorylation.
Pka-C1/106788900 [PKA] inhibits AMPKalpha, Atg1, Atg13 and Atg8a/106785972 [MAP1LC] by phosphorylation.
Itpr inhibits Atg6.
TP53INP activates 106784945 [VMP1] and Atg8a/106785972 [MAP1LC].
Syx17 activates Atg14.
106786102 [SUPT20H] activates Atg9.
EndoB activates Uvrag and Atg9.
Uvrag indirectly inhibits Atg14.
Uvrag activates Rubicon and Atg6.
Rubicon indirectly inhibits Pi3K59F.
Ire1 indirectly activates bsk.
bsk inhibits 106791262 [BCL2L1] by phosphorylation.
Gcn2 activates eIF2alpha by phosphorylation.
106786723 [DAPK] activates Atg6 by phosphorylation.
106785590 [HMGB1] activates Atg6.
Vps15 activates Pi3K59F.
106784799 [MTMR3_4] inhibits 1-Phosphatidyl-1D-myo-inositol 3-phosphate by dephosphorylation.
1-Phosphatidyl-1D-myo-inositol 3-phosphate activates Atg18a and 106785954 [ZFYVE1].
EDTP inhibits 1-Phosphatidyl-1D-myo-inositol 3-phosphate by dephosphorylation.
Atg7 activates Atg12 and Atg8a/106785972 [MAP1LC].
Atg12 binds Atg5.
Atg10 activates Atg12.
Atg16 binds the complex of Atg5 + Atg12.
The complex of Atg12 + Atg5 + Atg16 activates Atg3.
The complex of Atg12 + Atg5 + Atg16 indirectly activates Atg8a/106785972 [MAP1LC].
Atg3 activates Atg8a/106785972 [MAP1LC].
Atg4a/Atg4b activates Atg8a/106785972 [MAP1LC].
Phosphatidylethanolamine binds Atg8a/106785972 [MAP1LC].
Atg8a/106785972 [MAP1LC] binds ref(2)P/bchs.
ref(2)P/bchs binds RpL40 group (RpL40, RpS27A, 106786490 [RP-S27Ae], 106793439 [RP-S27Ae]).
Syx17 binds Snap29.
Ykt6 binds Snap29.
Snap29 binds Syx7.
Atg8a/106785972 [MAP1LC] binds Epg5, Plekhm1, Vps11 group (Vps11, Vps16A, dor, car, Vps39, lt), Bruce and Grasp65.
Epg5 binds Rab7.
Grasp65 binds Lamp1.
Vps11 group binds Rab7.
Plekhm1 binds Rab7.

Genes
Pi3K59F (106790430): phosphatidylinositol 3-kinase [K00914; EC 2.7.1.137]
Pi3K92E (106789415): phosphatidylinositol 4,5-bisphosphate 3-kinase catalytic subunit delta isoform [K00922; EC 2.7.1.153]
Pten (106786252): phosphatidylinositol 3,4,5-trisphosphate 3-phosphatase and dual-specificity protein phosphatase PTEN isoform X1 [K01110; EC 3.1.3.16, 3.1.3.48, 3.1.3.67]
CtsL1 (106792245): cathepsin L [K01365; EC 3.4.22.15]
cathD (106793200): lysosomal aspartic protease [K01379; EC 3.4.23.5]
Pi3K21B (106792271): uncharacterized protein LOC106792271 [K02649]
RpL40 (106790110): ubiquitin-60S ribosomal protein L40 [K02927]
106786490: ubiquitin [K02977]
RpS27A (106793438): ubiquitin-40S ribosomal protein S27a [K02977]
106793439: ubiquitin-40S ribosomal protein S27a [K02977]
Traf6 (106788531): TNF receptor-associated factor 6 [K03175; EC 2.3.2.27]
eIF2alpha (106787320): translation initiation factor 2 subunit 1 [K03237]
106788900: cAMP-dependent protein kinase catalytic subunit beta-like [K04345; EC 2.7.11.11]
Pka-C1 (106793541): cAMP-dependent protein kinase catalytic subunit [K04345; EC 2.7.11.11]
Dsor1 (106790392): dual specificity mitogen-activated protein kinase kinase dSOR1 [K04368; EC 2.7.12.2]
rl (106786258): mitogen-activated protein kinase 1 [K04371; EC 2.7.11.24]
mts (106785183): serine/threonine-protein phosphatase 2A catalytic subunit alpha isoform [K04382; EC 3.1.3.16]
106793886: mitogen-activated protein kinase kinase kinase 7 [K04427; EC 2.7.11.25]
bsk (106786247): stress-activated protein kinase JNK isoform X1 [K04440; EC 2.7.11.24]
Akt (106783605): RAC-gamma serine/threonine-protein kinase [K04456; EC 2.7.11.1]
106791661: LIRP-like [K04526]
106791262: uncharacterized protein LOC106791262 [K04570]
106792200: ribosomal protein S6 kinase beta-1-like [K04688; EC 2.7.11.1]
106793029: ribosomal protein S6 kinase beta-1-like [K04688; EC 2.7.11.1]
Itpr (106785965): inositol 1,4,5-trisphosphate receptor isoform X1 [K04958]
IKKepsilon (106789451): TANK-binding kinase 1 [K05410; EC 2.7.11.10]
Pdk1 (106787987): 3-phosphoinositide-dependent protein kinase 1 isoform X1 [K06276; EC 2.7.11.1]
Lamp1 (106790760): lysosomal-associated membrane protein 1/2 [K06528]
AMPKalpha (106789443): 5'-AMP-activated protein kinase catalytic subunit alpha-2 [K07198; EC 2.7.11.31]
Tor (106789371): serine/threonine-protein kinase mTOR [K07203; EC 2.7.11.1]
raptor (106792114): regulatory-associated protein of mTOR isoform X1 [K07204]
Tsc1 (106789129): hamartin isoform X1 [K07206]
gig (106785437): tuberin [K07207]
Rheb (106793563): GTP-binding protein Rheb homolog [K07208]
106793564: GTP-binding protein Rheb homolog [K07208]
Lkb1 (106790399): serine/threonine-protein kinase STK11 [K07298; EC 2.7.11.1]
106793839: calcium/calmodulin-dependent protein kinase kinase 2 [K07359; EC 2.7.11.17]
Ras85D (106787585): ras-like protein 1 [K07827]
Ras64B (106793060): Ras-related protein R-Ras2 [K07830]
106786815: Ras-related protein M-Ras [K07831]
Rab1 (106789828): Ras-related protein Rab-1A [K07874]
Rab7 (106783932): Ras-related protein Rab-7A [K07897; EC 3.6.5.2]
Rab8 (106787700): Ras-related protein Rab-8A [K07901]
Rab39 (106791822): Ras-related protein Rab-39B [K07925]
Lst8 (106787819): target of rapamycin complex subunit lst8 [K08266]
sima (106793750): hypoxia-inducible factor 1-alpha [K08268]
Atg1 (106792966): serine/threonine-protein kinase ULK2 isoform X1 [K08269; EC 2.7.11.1]
Atg13 (106790129): autophagy-related protein 13 homolog isoform X1 [K08331]
Vps15 (106791560): phosphoinositide-3-kinase, regulatory subunit 4 [K08333; EC 2.7.11.1]
Atg6 (106789062): beclin-1-like protein isoform X1 [K08334]
Atg12 (106793499): autophagy protein 12-like isoform X1 [K08336]
Atg7 (106784320): ubiquitin-like modifier-activating enzyme atg7 [K08337]
Atg5 (106792631): autophagy protein 5 [K08339]
Atg8a (106786705): gamma-aminobutyric acid receptor-associated protein [K08341]
Atg4a (106786372): cysteine protease ATG4B isoform X1 [K08342; EC 3.4.22.-]
Atg4b (106789387): cysteine protease ATG4D [K08342; EC 3.4.22.-]
Atg3 (106785170): ubiquitin-like-conjugating enzyme ATG3 isoform X1 [K08343]
Syx7 (106786632): syntaxin 7 [K08488]
Syx17 (106785528): syntaxin 17 [K08491]
Snap29 (106785694): synaptosomal-associated protein 29 [K08509]
Ykt6 (106788405): synaptobrevin homolog YKT6 [K08516]
106786723: death-associated protein kinase [K08803; EC 2.7.11.1]
Ire1 (106793657): serine/threonine-protein kinase/endoribonuclease IRE1 [K08852; EC 2.7.11.1, 3.1.26.-]
106785972: microtubule-associated proteins 1A/1B light chain 3A-like isoform X1 [K10435]
Bruce (106790086): baculoviral IAP repeat-containing protein 6 isoform X1 [K10586; EC 2.3.2.23]
106785590: high mobility group protein DSP1-like [K10802]
EndoB (106794001): endophilin-B1 isoform X1 [K11248]
ref(2)P (106791177): sequestosome-1 isoform X1 [K14381]
BNIP3 (106792507): BCL2/adenovirus E1B 19 kDa protein-interacting protein 3 [K15464]
chico (106792141): insulin receptor substrate 1 isoform X1 [K16172]
RagA-B (106791011): ras-related GTP-binding protein A [K16185]
RagC-D (106789243): ras-related GTP-binding protein C [K16186]
Gcn2 (106793825): eukaryotic translation initiation factor 2-alpha kinase 4 [K16196; EC 2.7.11.1]
Atg17 (106789335): RB1-inducible coiled-coil protein 1 [K17589]
106785954: zinc finger FYVE domain-containing protein 1-like isoform X1 [K17603]
Tap42 (106787639): immunoglobulin-binding protein 1 [K17606]
Atg10 (106786586): ubiquitin-like-conjugating enzyme ATG10 [K17888]
Atg14 (106784678): beclin 1-associated autophagy-related key regulator isoform X1 [K17889]
Atg16 (106785027): autophagy-related protein 16-1 isoform X1 [K17890]
Atg2 (106790234): autophagy-related protein 2 homolog B isoform X1 [K17906]
Atg9 (106788448): autophagy-related protein 9A isoform X1 [K17907]
Atg18a (106784433): WD repeat domain phosphoinositide-interacting protein 2 isoform X1 [K17908]
106788728: probable serine/threonine-protein kinase DDB_G0282963 [K17985]
106784799: myotubularin-related protein 3 isoform X1 [K18082; EC 3.1.3.48, 3.1.3.64, 3.1.3.95]
EDTP (106786759): myotubularin-related protein 14 isoform X1 [K18086; EC 3.1.3.64, 3.1.3.95]
Rubicon (106793059): run domain Beclin-1 interacting and cysteine-rich containing protein [K19330]
Atg101 (106792135): autophagy-related protein 101 [K19730]
Vps11 (106786713): vacuolar protein sorting-associated protein 11 [K20179]
Vps16A (106786199): vacuolar protein sorting-associated protein 16 [K20180]
dor (106788491): vacuolar protein sorting-associated protein 18 [K20181]
car (106787365): vacuolar protein sorting-associated protein 33A [K20182]
Vps39 (106788860): Vam6/Vps39-like protein vacuolar protein sorting-associated protein 39 [K20183]
lt (106784305): vacuolar protein sorting-associated protein 41 [K20184]
106786102: transcription factor SPT20 homolog [K21245]
106788918: nuclear receptor-binding factor 2 [K21246]
TP53INP (106789408): tumor protein p53-inducible nuclear protein 2 [K21247]
106784945: vacuole membrane protein 1 [K21248]
Uvrag (106793546): UV radiation resistance-associated gene protein [K21249]
bchs (106786878): WD repeat and FYVE domain-containing protein 3 [K22262]
Plekhm1 (106790869): pleckstrin homology domain-containing family M member 1 [K23282]
Epg5 (106784401): ectopic P granules protein 5 [K23883]
Grasp65 (106791751): Golgi reassembly-stacking protein [K26797]
